Ergothioneine biosynthesis in Streptomyces montanus

Class: Amino-acid biosynthesis. Proteins placed by automatic annotation (unreviewed entries).

Member: glutamate--cysteine ligase (EC 6.3.2.2). Genes: egtA (FE633_24745, A0A5R9FQ29)
  L-cysteine + L-glutamate + ATP = gamma-L-glutamyl-L-cysteine + ADP + phosphate + H(+) [RHEA:13285]
Member: L-histidine N(alpha)-methyltransferase (EC 2.1.1.44). Genes: egtD (FE633_24760, A0A5R9FK04)
  L-histidine + 3 S-adenosyl-L-methionine = hercynine + 3 S-adenosyl-L-homocysteine + 3 H(+) [RHEA:38471]
Member: gamma-glutamyl hercynylcysteine S-oxide synthase (EC 1.14.99.50). Genes: egtB (FE633_24750, A0A5R9FLX4)
  gamma-L-glutamyl-L-cysteine + hercynine + O2 = gamma-L-glutamyl-hercynylcysteine S-oxide + H2O [RHEA:42672]
Member: gamma-glutamyl hercynylcysteine S-oxide hydrolase (EC 3.5.1.118). Genes: egtC (FE633_24755, A0A5R9FNS4)
  gamma-L-glutamyl-hercynylcysteine S-oxide + H2O = S-(hercyn-2-yl)-L-cysteine S-oxide + L-glutamate [RHEA:42684]
